Pathway: Toll and Imd signaling pathway - Temnothorax longispinosus
KEGG pathway tln04624
Organism: Temnothorax longispinosus (Eukaryotes > Animals > Insects > Hymenoptera)
Genes are placed on KEGG's reference pathway by orthology. The organism may not use every step.
Only part of this genome's gene assignments is listed here.
Class: Organismal Systems > Immune system

Insects, such as Drosophila, have evolved complex mechanisms to combat microbial infection. TOLL and IMD pathways are responsible for the immune response that functions through the production of antimicrobial peptides (AMPs). The TOLL pathway mainly detects fungi, Gram-positive bacteria and virulence factors (proteases et al.). Activation of the TOLL pathway results in degradation of Cactus and localization of Dorsal and Dif to the nucleus. On the other hand, the IMD pathway responses to Gram-negative bacteria and leads to the activation of Relish. Dorsal, Dif and Relish induce the transcriptional up-regulation of AMPs in the nucleus.

## Interactions and regulation (reference wiring, genes placed by orthology)
- 139815620 [PGRP]/139816447 [PGRP]/139824592 [PGRP] binds 139810630 [GNBP1].
- 139821613 [SPZ] activates Tl group (Tl, Toll-6, Tollo, Toll-7, 139811401 [TL]).
- Tl group activates Myd88.
- Tub binds Myd88 and Pll.
- Pll activates Cact/139810957 [NFKBIA] by phosphorylation.
- Cact/139810957 [NFKBIA] binds Dl.
- Slmb activates Cact/139810957 [NFKBIA] by ubiquitination.
- Duox/139814049 [DUOX] activates Hydrogen peroxide.
- Mekk1 activates Lic by phosphorylation.
- Lic activates 139808106 [P38] by phosphorylation.
- 139808106 [P38] activates Atf-2 by phosphorylation.
- Eff binds Uev1a and Diap2/139808792 [BIRC2_3].
- Diap2/139808792 [BIRC2_3] binds Imd and Dredd (ubiquitination).
- Dredd activates Imd.
- Dredd binds Fadd.
- Imd activates 139811130 [MAP3K7].
- 139811130 [MAP3K7] activates 139817505 [MAP2K7] by phosphorylation.
- 139811130 [MAP3K7] binds Tab2.
- 139817505 [MAP2K7] activates Bsk by phosphorylation.
- Fadd binds Imd.
- 139819007 [PIRK] inhibits 139816449 [PGRP-LC] and Imd.
- 139816449 [PGRP-LC] activates Imd.
- Ikkbeta activates Rel by phosphorylation.
- Casp inhibits Rel.
- Rel activates 139819007 [PIRK].

## Genes
- 139815620: peptidoglycan recognition protein 1-like isoform X1 [K01446]
- 139816447: peptidoglycan-recognition protein SD-like [K01446]
- 139824592: LOW QUALITY PROTEIN: peptidoglycan recognition protein 1-like [K01446]
- Fadd (139812450): FAS-associated death domain protein [K02373]
- Rel (139819731): nuclear factor NF-kappa-B p105 subunit [K02580]
- Slmb (139825404): F-box and WD-40 domain protein 1/11 [K03362]
- Dredd (139814970): caspase 8 [K04398; EC 3.4.22.61]
- Tab2 (139822765): TAK1-binding protein 2 [K04404]
- 139811130: mitogen-activated protein kinase kinase kinase 7 [K04427; EC 2.7.11.25]
- Mekk1 (139814886): mitogen-activated protein kinase kinase kinase 4 [K04428; EC 2.7.11.25]
- 139817505: mitogen-activated protein kinase kinase 7 [K04431; EC 2.7.12.2]
- Lic (139823171): mitogen-activated protein kinase kinase 3 [K04432; EC 2.7.12.2]
- Bsk (139808588): mitogen-activated protein kinase 8/9/10 (c-Jun N-terminal kinase) [K04440; EC 2.7.11.24]
- 139808106: p38 MAP kinase [K04441; EC 2.7.11.24]
- Jra (139813379): transcription factor AP-1 [K04448]
- Atf-2 (139815974): cyclic AMP-dependent transcription factor ATF-2 [K04450]
- Myd88 (139809635): myeloid differentiation primary response protein MyD88 [K04729]
- Pll (139811966): interleukin-1 receptor-associated kinase 1 [K04730; EC 2.7.11.1]
- Tub (139811955): interleukin-1 receptor-associated kinase 4 [K04733; EC 2.7.11.1]
- 139810957: NF-kappa-B inhibitor alpha [K04734]
- Cact (139810967): NF-kappa-B inhibitor alpha [K04734]
- Eff (139822343): ubiquitin-conjugating enzyme E2 D [K06689; EC 2.3.2.23]
- Ikkbeta (139823417): inhibitor of nuclear factor kappa-B kinase subunit beta [K07209; EC 2.7.11.10]
- Kay (139810654): fos-like antigen, invertebrate [K09031]
- Dl (139820917): c-Rel proto-oncogene protein [K09254]
- 139810763: ankyrin-2 [K09255]
- Uev1a (139810981): ubiquitin-conjugating enzyme E2 variant [K10704]
- Duox (139810609): dual oxidase [K13411; EC 1.6.3.1, 1.11.1.-]
- 139814049: dual oxidase [K13411; EC 1.6.3.1, 1.11.1.-]
- Diap2 (139808504): baculoviral IAP repeat-containing protein 2/3 [K16060]
- 139808792: baculoviral IAP repeat-containing protein 2/3 [K16060]
- Tl (139810555): protein toll [K18809]
- Toll-6 (139811272): protein toll [K18809]
- 139811401: protein toll [K18809]
- Tollo (139811948): protein toll [K18809]
- Toll-7 (139822558): protein toll [K18809]
- 139811929: serine protease persephone [K20671; EC 3.4.21.-]
- 139813521: gram-negative bacteria-binding protein 3 [K20692]
- 139821613: uncharacterized protein [K20694]
- 139810630: gram-negative bacteria-binding protein 1 [K20697]
- Imd (139821543): immune deficiency [K20699]
- 139819007: poor Imd response upon knock-in [K20701]
- Casp (139809277): FAS-associated factor 1 [K20703]
- 139816449: uncharacterized protein [K24075]
